Organism: Echeneis naucrates. Proteins placed by automatic annotation (unreviewed entries).

Member: glycogen(starch) synthase (EC 2.4.1.11). Genes: gys1 (A0A665UXZ6), gys2 (A0A665WAI4)
  [(1->4)-alpha-D-glucosyl](n) + UDP-alpha-D-glucose = [(1->4)-alpha-D-glucosyl](n+1) + UDP + H(+) [RHEA:18549]
Member: UTP--glucose-1-phosphate uridylyltransferase (EC 2.7.7.9). Genes: ugp2b (A0A665TGA3), LOC115060770 (A0A665U909)
  alpha-D-glucose 1-phosphate + UTP + H(+) = UDP-alpha-D-glucose + diphosphate [RHEA:19889]

Pathway: glycogen biosynthesis (glycan biosynthesis) in Echeneis naucrates.
